Alternate Carbon Metabolism in Desulfovibrio gracilis DSM 16080
Subsystem of EMBL GEMs Desulfovibrio gracilis DSM 16080, a genome-scale metabolic model of Desulfovibrio gracilis DSM 16080. It holds 55 reactions and 49 genes.
The model file names no subsystems; reactions are grouped by the subsystem or pathway that their identifiers have in BiGG, VMH, KEGG or MetaCyc, so a group may be only a fragment of its pathway.

- (S)-Propane-1,2-diol [extracellular space] ⇌ (S)-Propane-1,2-diol [cytosol]. S-Propane-1,2-diol facilitated transport, no gene assigned.
- H+ + L-Lactaldehyde + NADH ⇌ (S)-Propane-1,2-diol + NAD+ in the cytosol. Lacaldehyde reductase (S-propane-1,2-diol forming) (EC 1.1.1.77), encoded by WP_078716111.1.
- H+ + NADH + 2-Dehydro-D-gluconate → D-Gluconate + NAD+ in the cytosol. 2-dehydro-D-gluconate reductase (NADH), encoded by WP_078718087.1.
- H+ + NADPH + 2-Dehydro-D-gluconate → D-Gluconate + NADP+ in the cytosol. 2-dehydro-D-gluconate reductase (NADPH) (EC 1.1.1.215), encoded by WP_078718087.1.
- D-Ribulose 5-phosphate ⇌ D-Arabinose 5-phosphate in the cytosol. Arabinose-5-phosphate isomerase (EC 5.3.1.13), encoded by WP_078716836.1 or WP_078717312.1.
- Acetoacetate + Acetyl-CoA → Acetoacetyl-CoA + Acetate in the cytosol. Acetyl-CoA:acetoacetyl-CoA transferase (EC 2.8.3.8), encoded by WP_078716205.1 and WP_078716206.1.
- Acetaldehyde + H2O + Ferredoxin (oxidized form 4:2) → Acetate + 3 H+ + Ferredoxin (reduced form 4:2) in the cytosol. Acetaldehyde:ferredoxin oxidoreductase, encoded by WP_078718202.1.
- Butanal + H2O + Ferredoxin (oxidized form 4:2) ⇌ Butyrate (n-C4:0) + 3 H+ + Ferredoxin (reduced form 4:2) in the cytosol. Butyraldehyde:ferredoxin oxidoreductase, encoded by WP_078718202.1.
- Acetyl-CoA + Butyrate (n-C4:0) → Acetate + Butanoyl-CoA in the cytosol. Acetyl-CoA:butyrate-CoA transferase (EC 2.8.3.8), encoded by WP_078716205.1 and WP_078716206.1.
- Butanoyl-CoA + FAD + H2O + NAD+ → Acetoacetyl-CoA + FADH2 + H+ + NADH in the cytosol. Fatty acid oxidation (Butanoyl-CoA ), no gene assigned.
- 2-Oxobutanoate + CoA + Ferredoxin (oxidized form 4:2) ⇌ CO2 + H+ + Propanoyl-CoA + Ferredoxin (reduced form 4:2) in the cytosol. Pyruvate synthase, encoded by WP_078717836.1 and WP_078717837.1 and WP_078717838.1 and WP_078717839.1.
- 4-Methyl-2-oxopentanoate + CoA + Ferredoxin (oxidized form 4:2) ⇌ CO2 + H+ + Isovaleryl-CoA + Ferredoxin (reduced form 4:2) in the cytosol. 4-methyl-2-oxopentaoate dehydrogenase (ferredoxin), encoded by WP_078717836.1 and WP_078717837.1 and WP_078717838.1 and WP_078717839.1.
- 3-Methyl-2-oxobutanoate + CoA + Ferredoxin (oxidized form 4:2) ⇌ CO2 + H+ + Isobutyryl-CoA + Ferredoxin (reduced form 4:2) in the cytosol. 3-methyl-2-oxobutanoate dehydrogenase (ferredoxin), encoded by WP_078717836.1 and WP_078717837.1 and WP_078717838.1 and WP_078717839.1.
- (S)-3-Methyl-2-oxopentanoate + CoA + Ferredoxin (oxidized form 4:2) ⇌ CO2 + H+ + 2-Methylbutanoyl-CoA + Ferredoxin (reduced form 4:2) in the cytosol. 3-methyl-2-oxopentanoate dehydrogenase (ferredoxin), encoded by WP_078717836.1 and WP_078717837.1 and WP_078717838.1 and WP_078717839.1.
- Succinyl-CoA + 3-Methylbutanoic acid ⇌ Succinate + Isovaleryl-CoA in the cytosol. 3-oxoacid CoA-transferase (Succinyl-CoA: 3-methylbutanoate), no gene assigned.
- Phosphate + Propanoyl-CoA → CoA + Propanoyl phosphate in the cytosol. Phosphate acetyltransferase (EC 2.3.1.8), encoded by WP_078718167.1.
- ADP + Propanoyl phosphate ⇌ ATP + Propionate (n-C3:0) in the cytosol. Propionate kinase (EC 2.7.2.15), encoded by WP_078718168.1.
- ATP + CoA + Propionate (n-C3:0) → ADP + Phosphate + Propanoyl-CoA in the cytosol. Acetate-CoA ligase (ADP-forming) (EC 6.2.1.13), encoded by WP_078717309.1.
- N-acetylmuramate 6-phosphate + H2O → N-Acetyl-D-glucosamine 6-phosphate + D-Lactate in the cytosol. N-acetylmuramate 6-phosphate hydrolase (EC 4.2.1.126), no gene assigned.
- N-Acetylneuraminate → N-Acetyl-D-mannosamine + Pyruvate in the cytosol. N-Acetylneuraminate lyase (EC 4.1.3.3), no gene assigned.
- Methanol + NAD+ ⇌ Formaldehyde + H+ + NADH in the cytosol. Alcohol dehydrogenase (methanol) (EC 1.1.1.244), encoded by WP_078716085.1 or WP_078717915.1.
- NAD+ + Butanol ⇌ Butanal + H+ + NADH in the cytosol. Alcohol dehydrogenase (butanol) (EC 1.1.1, 1.1.1.-), encoded by WP_078716085.1.
- Butanal + H2O + NAD+ → Butyrate (n-C4:0) + 2 H+ + NADH in the cytosol. Aldehyde dehydrogenase (butanal, NAD), no gene assigned.
- D Arabinose ⇌ D-Ribulose in the cytosol. L-fucose isomerase (EC 5.3.1.3), encoded by WP_078716751.1.
- H2O + Cyclic diguanosine monophosphate → H+ + 5-Phosphoguanylyl(3->5)guanosine in the cytosol. 3,5-cyclic-nucleotide phosphodiesterase, encoded by WP_078715767.1 or WP_078716421.1 or WP_078716477.1 or WP_078716997.1 or WP_078717003.1 or WP_078717217.1 or WP_078717469.1 or WP_078717487.1 or WP_078718199.1 or WP_078718214.1.
- Glycerol 3-phosphate + NADP+ ⇌ Dihydroxyacetone phosphate + H+ + NADPH in the cytosol. Glycerol-3-phosphate dehydrogenase (NADP) (EC 1.1.1.94), encoded by WP_078717185.1.
- Dihydroxyacetone phosphate + H2O → Dihydroxyacetone + Phosphate in the cytosol. Alkaline phosphatase (EC 3.1.3.2), encoded by WP_078716188.1.
- ATP + D-Galactose ⇌ ADP + Alpha-D-Galactose 1-phosphate + H+ in the cytosol. Galactokinase (EC 2.7.1.6), encoded by WP_078717617.1.
- Hydroxypyruvate ⇌ 2-Hydroxy-3-oxopropanoate in the cytosol. Hydroxypyruvate isomerase (EC 5.3.1.22), no gene assigned.
- 2-Hydroxy-3-oxopropanoate + H+ + NADH ⇌ (R)-Glycerate + NAD+ in the cytosol. Tartronate semialdehyde reductase (EC 1.1.1.60), no gene assigned.
- H+ + Hydroxypyruvate + NADH → (R)-Glycerate + NAD+ in the cytosol. Hydroxypyruvate reductase (NADH) (EC 1.1.1.81), encoded by WP_078718087.1.
- H+ + Hydroxypyruvate + NADPH → (R)-Glycerate + NADP+ in the cytosol. Hydroxypyruvate reductase (NADPH) (EC 1.1.1.81), encoded by WP_078718087.1.
- Acetyl-CoA + Hexanoate (n-C6:0) → Acetate + Hexanoyl-CoA (n-C6:0CoA) in the cytosol. Acetyl-CoA:hexanoate-CoA transferase (EC 2.8.3.8), encoded by WP_078716205.1 and WP_078716206.1.
- Myo-Inositol + NADP+ ⇌ H+ + NADPH + 2-Inosose in the cytosol. Ketoinositol reductase, encoded by WP_078715759.1.
- H2O + L-Lactaldehyde + NAD+ → 2 H+ + L-Lactate + NADH in the cytosol. Lactaldehyde dehydrogenase (EC 1.2.1.22), no gene assigned.
- 2-Methylcitrate → Cis-2-Methylaconitate + H2O in the cytosol. 2-methylcitrate dehydratase (EC 4.2.1.79), no gene assigned.
- Cis-2-Methylaconitate + H2O ⇌ Methylisocitrate in the cytosol. 2-methylisocitrate dehydratase (EC 4.2.1.99), encoded by WP_078717163.1.
- ATP + CoA + Phenylacetic acid → AMP + Phenylacetyl-CoA + Diphosphate in the cytosol. Phenylacetate-CoA ligase (EC 6.2.1.30), encoded by WP_078715815.1 or WP_078716909.1 or WP_078717210.1 or WP_078717373.1 or WP_078717995.1.
- 2-Phosphoglycolate + H2O → Glycolate + Phosphate in the cytosol. Phosphoglycolate phosphatase (EC 3.1.3.18), encoded by WP_078716195.1 or WP_078718438.1.
- Glycolate + Menaquinone 8 → Glyoxylate + Menaquinol 8 in the cytosol. Glycolate oxidase, encoded by WP_078717750.1 and WP_078718166.1.
- L-Glutamate + Glyoxylate → 2-Oxoglutarate + Glycine in the cytosol. Glycine transaminase (EC 2.6.1.44), encoded by WP_078716057.1.
- D-Mannose 1-phosphate ⇌ D-Mannose 6-phosphate in the cytosol. Phosphomannomutase (EC 5.4.2.8), encoded by WP_078717499.1.
- D-Mannose 6-phosphate ⇌ D-Fructose 6-phosphate in the cytosol. Mannose-6-phosphate isomerase (EC 5.3.1.8), encoded by WP_078717220.1.
- H2O + Propanal + Ferredoxin (oxidized form 4:2) → 3 H+ + Propionate (n-C3:0) + Ferredoxin (reduced form 4:2) in the cytosol. Propanal:ferredoxin oxidoreductase, encoded by WP_078718202.1.
- Alpha-D-Ribose 1-phosphate ⇌ Alpha-D-Ribose 5-phosphate in the cytosol. Phosphopentomutase (EC 5.4.2, 5.4.2.2, 5.4.2.7), no gene assigned.
- UDPglucose ⇌ UDPgalactose in the cytosol. UDPglucose 4-epimerase (EC 5.1.3.2), encoded by WP_078717406.1 or WP_078717935.1 or WP_078718125.1.
- Maltose + Maltotriose → D-Glucose + Maltotetraose in the cytosol. Amylomaltase (maltotriose) (EC 2.4.1.25), encoded by WP_078715791.1.
- Maltose + Maltotetraose → D-Glucose + Maltopentaose in the cytosol. Amylomaltase (maltotetraose) (EC 2.4.1.25), encoded by WP_078715791.1.
- Maltose + Maltopentaose → D-Glucose + Maltohexaose in the cytosol. Amylomaltase (maltopentaose) (EC 2.4.1.25), encoded by WP_078715791.1.
- Maltose + Maltohexaose → D-Glucose + Maltoheptaose in the cytosol. Amylomaltase (maltohexaose) (EC 2.4.1.25), encoded by WP_078715791.1.
- Maltoheptaose + Phosphate ⇌ D-Glucose 1-phosphate + Maltohexaose in the cytosol. Maltodextrin phosphorylase (maltoheptaose) (EC 2.4.1.1), no gene assigned.
- Maltopentaose + Phosphate ⇌ D-Glucose 1-phosphate + Maltotetraose in the cytosol. Maltodextrin phosphorylase (maltopentaose) (EC 2.4.1.1), no gene assigned.
- Maltohexaose + Phosphate ⇌ D-Glucose 1-phosphate + Maltopentaose in the cytosol. Maltodextrin phosphorylase (maltohexaose) (EC 2.4.1.1), no gene assigned.
- D-Glucose 1-phosphate ⇌ D-Glucose 6-phosphate in the cytosol. Phosphoglucomutase (EC 5.4.2.5), encoded by WP_078715801.1.
- H2O + Maltotetraose → D-Glucose + Maltotriose in the cytosol. Maltodextrin glucosidase (maltotetraose), no gene assigned.